16bestgem Nannochloropsis gaditana: ubiquinol-6 biosynthesis from 4-hydroxybenzoate (eukaryotic)
Organism: Microchloropsis gaditana
3 reactions and 3 genes.

1. 4-hydroxybenzoate polyprenyl transferase
   all-trans-hexaprenyl diphosphate + 4-Hydroxybenzoate → 4-hydroxy-3-hexaprenylbenzoate + diphosphate  (cytosol)
   Genes: Naga_100123g4

2. 3-demethylubiquinol-6 3-O-methyltransferase
   S-adenosyl-L-methionine + 3-demethylubiquinol-6 → H+ + ubiquinol-6 + S-adenosyl-L-homocysteine  (cytosol)
   Genes: Naga_100398g3

3. RXN3O-54
   2-all trans-hexaprenyl-6-methoxyhydroquinone + S-adenosyl-L-methionine → H+ + 2-all-trans-hexaprenyl-6-methoxy-3-methyl-1,4-benzoquinol + S-adenosyl-L-homocysteine  (cytosol)
   Genes: Naga_100741g3